Organism: Homo sapiens
Modification: phosphorylation
Evidence: text mining, prediction, high-throughput screens or automatic expansion of pathway diagrams; not curated as such by hand; the effect may be indirect

Proteins and sites reported downstream:
- CTTN: Tyr421 [REACH; PMID 19350555]
- EGFR: Tyr1172 [Reactome]
- PDGFRB: Tyr1021 [Reactome]
- SRC: Tyr530 [REACH; PMID 19595712]

Upstream protein: PTPN12
Protein name: Tyrosine-protein phosphatase non-receptor type 12